A KEGG organism pathway
Organism: Macaca mulatta (rhesus monkey) (Eukaryotes > Animals > Mammals > Primates)
The steps and any description are KEGG's general ones. This genome's genes are matched to them by orthology.

[Interactions and regulation (reference wiring, genes placed by orthology)]
* BMP2/BMP4/BMP6 activates BMPR1A/BMPR1B/ACVR1.
* BMPR1A/BMPR1B/ACVR1 activates SMAD1/SMAD5/SMAD9 by phosphorylation.
* BMPR1A/BMPR1B/ACVR1 binds BMPR2/ACVR2A and the complex of HJV + NEO1.
* INHBB activates BMPR1A/BMPR1B/ACVR1.
* The complex of SMAD4 + SMAD1/SMAD5/SMAD9 induces expression of HAMP.
* The complex of Fe3+ + TF activates TFRC.
* TFRC activates the complex of TFR2 + HFE.
* The complex of TFR2 + HFE binds HJV.
* Fe3+ binds TF.
* NEO1 binds HJV.
* RGMA/RGMB binds BMPR1A/BMPR1B/ACVR1.
* SMAD1/SMAD5/SMAD9 activates SMAD4.
* HFE binds TFR2.
* GREM1/GREM2 inhibits BMP2 group (BMP2, BMP4, BMP5, BMP6, BMP7, BMP8B, GDF5, GDF6, GDF7, AMH, 718677 [BMP8]).
* BMP2 group activates BMPR2/AMHR2.
* NBL1 inhibits BMP2 group.
* CHRD inhibits BMP2 group.
* BMP2/BMP4 activates BMPR1A/BMPR1B/ACVR1.
* NOG inhibits BMP2 group.
* BAMBI inhibits BMPR1A/BMPR1B/ACVR1.
* The complex of SMAD4 + SMAD1/SMAD5/SMAD9 induces expression of ID1 group (ID1, ID2, ID3, ID4).
* MAPK1/MAPK3 inhibits SMAD1/SMAD5/SMAD9 and SMAD2/SMAD3.
* SMAD2/SMAD3 activates SMAD4.
* TMEM53 inhibits SMAD1/SMAD5/SMAD9.
* LEMD3 inhibits SMAD1/SMAD5/SMAD9 and SMAD2/SMAD3.
* THBS1 inhibits LTBP1.
* LTBP1 inhibits TGFB1/TGFB2/TGFB3.
* TGFB1/TGFB2/TGFB3 activates TGFBR2/114675335 [TGFBR2].
* TGFBR2/114675335 [TGFBR2] activates RHOA and PPP2R1B group (PPP2R1B, PPP2R1A, PPP2CB, PPP2CA).
* PPP2R1B group activates RPS6KB1/RPS6KB2 by dephosphorylation.
* RHOA activates ROCK1.
* DCN inhibits TGFB1/TGFB2/TGFB3.
* IFNG indirectly activates SMAD6/SMAD7.
* SMAD6/SMAD7 inhibits SMAD2/SMAD3 and SMAD1/SMAD5/SMAD9.
* SMAD6/SMAD7 binds SMURF2/SMURF1.
* SMURF2/SMURF1 inhibits the complex of TGFBR2/114675335 [TGFBR2] + TGFBR1.
* TNF indirectly activates SMAD6/SMAD7.
* BAMBI inhibits TGFBR1.
* TGFBR1 activates SMAD2/SMAD3 by phosphorylation.
* ZFYVE16/ZFYVE9 dissociates from SMAD2/SMAD3.
* The complex of SMAD4 + SMAD2/SMAD3 activates the complex of TFDP1 + E2F4/E2F5 + RBL1.
* The complex of TFDP1 + E2F4/E2F5 + RBL1 represses expression of MYC.
* MYC inhibits CDKN2B.
* The complex of SKP1 + CUL1 + RBX1 inhibits SMAD2/SMAD3.
* SKI binds the complex of NCOR1 + SKIL + HDAC2/HDAC1 + SIN3A.
* The complex of SKI + NCOR1 + SKIL + HDAC2/HDAC1 + SIN3A inhibits SMAD4.
* FMOD inhibits TGFB1/TGFB2/TGFB3.
* EMP3 binds TGFBR2/114675335 [TGFBR2].
* LRRC32/NRROS activates TGFB1/TGFB2/TGFB3 by binding.
* TGIF1/TGIF2 inhibits SMAD2/SMAD3.
* The complex of SP1 + CREBBP/EP300 induces expression of CDKN2B.
* FST inhibits INHBA group (INHBA, INHBB, INHBC, INHBE).
* INHBA group activates ACVR2A/ACVR2B.
* INHBA group inhibits TGFB1/TGFB2/TGFB3 and NODAL.
* NODAL activates ACVR2A/ACVR2B.
* LEFTY2/LEFTY1 inhibits TGFB1/TGFB2/TGFB3 and NODAL.
* IGSF1 inhibits ACVR1/ACVR1B.
* ACVR1/ACVR1B activates SMAD2/SMAD3 by phosphorylation.
* BAMBI inhibits ACVR1/ACVR1B.
* ACVR1B/ACVR1C activates SMAD2/SMAD3 by phosphorylation.
* The complex of SMAD4 + SMAD2/SMAD3 induces expression of PITX2.

[Genes]
* SKP1 (100423634): S-phase kinase-associated protein 1 [K03094]
* BMP8B (100427030): bone morphogenetic protein 8B [K16622]
* TGIF2 (100429616): homeobox protein TGIF2 [K19553]
* TF (106992286): serotransferrin precursor [K14736]
* TGFB1 (106992315): transforming growth factor beta-1 proprotein isoform X2 [K13375]
* 114675335: LOW QUALITY PROTEIN: TGF-beta receptor type-2-like [K04388; EC 2.7.11.30]
* GREM1 (574176): gremlin-1 precursor [K23318]
* IFNG (574282): interferon gamma precursor [K04687]
* SMAD1 (574340): mothers against decapentaplegic homolog 1 [K04676]
* INHBB (574343): inhibin beta B chain [K22687]
* ID2 (693394): DNA-binding protein inhibitor ID-2 [K17693]
* SMAD9 (694572): mothers against decapentaplegic homolog 9 [K16791]
* TGIF1 (694580): homeobox protein TGIF1 isoform X1 [K19383]
* BMP4 (694618): bone morphogenetic protein 4 isoform X1 [K04662]
* MYC (694626): myc proto-oncogene protein [K04377]
* HDAC2 (694662): histone deacetylase 2 [K06067; EC 3.5.1.98]
* BMP6 (695091): bone morphogenetic protein 6 [K16620]
* PPP2CB (695118): serine/threonine-protein phosphatase 2A catalytic subunit beta isoform [K04382; EC 3.1.3.16]
* ACVR2B (696071): activin receptor type-2B isoform X1 [K13596; EC 2.7.11.30]
* HFE (696129): hereditary hemochromatosis protein precursor [K26535]
* NCOR1 (696351): nuclear receptor corepressor 1 isoform X1 [K04650]
* ACVR1B (696587): activin receptor type-1B precursor [K13567; EC 2.7.11.30]
* SKIL (696680): ski-like protein isoform X1 [K18499]
* E2F4 (696864): transcription factor E2F4 [K04682]
* BMPR1A (696898): bone morphogenetic protein receptor type-1A precursor [K04673; EC 2.7.11.30]
* BMP7 (696948): bone morphogenetic protein 7 [K16621]
* LRRC32 (697438): transforming growth factor beta activator LRRC32 [K26316]
* SMAD2 (697581): mothers against decapentaplegic homolog 2 [K04500]
* ACVR1C (697826): activin receptor type-1C precursor [K13568; EC 2.7.11.30]
* SKI (697890): ski oncogene isoform X2 [K26503]
* ACVR1 (697935): activin receptor type-1 precursor [K04675; EC 2.7.11.30]
* ROCK1 (698223): rho-associated protein kinase 1 [K04514; EC 2.7.11.39]
* SMAD7 (698338): mothers against decapentaplegic homolog 7 isoform X1 [K19631]
* MAPK1 (698569): mitogen-activated protein kinase 1 [K04371; EC 2.7.11.24]
* HJV (698805): hemojuvelin isoform X1 [K23100]
* LEFTY2 (699676): left-right determination factor 2 [K04668]
* PITX2 (699737): pituitary homeobox 2 isoform X2 [K04686]
* LEFTY1 (699924): left-right determination factor 1 [K04668]
* THSD4 (700919): thrombospondin type-1 domain-containing protein 4 isoform X2 [K23377]
* GDF6 (701126): growth/differentiation factor 6 [K20012]
* RBL1 (701650): LOW QUALITY PROTEIN: retinoblastoma-like protein 1 [K04681]
* RGMB (701700): RGM domain family member B [K06847]
* SMAD4 (701803): mothers against decapentaplegic homolog 4 [K04501]
* CHRD (702281): chordin isoform X1 [K04657]
* GDF7 (702462): growth/differentiation factor 7 [K20013]
* SP1 (702710): transcription factor Sp1 [K04684]
* INHBA (702734): inhibin beta A chain [K04667]
* AMHR2 (702822): anti-Muellerian hormone type-2 receptor isoform X2 [K04672; EC 2.7.11.30]
* FMOD (703048): fibromodulin precursor [K08121]
* TGFBR2 (703088): TGF-beta receptor type-2 precursor [K04388; EC 2.7.11.30]
* TGFB3 (703239): transforming growth factor beta-3 precursor [K13377]
* E2F5 (703352): transcription factor E2F5 isoform X1 [K04682]
* NBL1 (703641): neuroblastoma suppressor of tumorigenicity 1 [K19558]
* BMPR2 (704088): bone morphogenetic protein receptor type-2 precursor [K04671; EC 2.7.11.30]
* IGSF1 (704264): immunoglobulin superfamily member 1 isoform X2 [K26168]
* CREBBP (704331): CREB-binding protein [K04498; EC 2.3.1.48]
* TMEM53 (705023): transmembrane protein 53 isoform X1 [K28359]
* NEO1 (705160): neogenin precursor [K06766]
* THBS1 (705413): thrombospondin-1 [K16857]
* GDF5 (705432): growth/differentiation factor 5 [K04664]
* BMPR1B (705474): bone morphogenetic protein receptor type-1B [K13578; EC 2.7.11.30]
* SIN3A (705719): paired amphipathic helix protein Sin3a [K11644]
* ID4 (705825): DNA-binding protein inhibitor ID-4 [K17695]
* EP300 (706258): histone acetyltransferase p300 [K04498; EC 2.3.1.48]
* RHOA (706455): transforming protein RhoA [K04513]
* ACVR2A (707017): activin receptor type-2A isoform X1 [K04670; EC 2.7.11.30]
* NOG (707338): noggin precursor [K04658]
* FST (707420): follistatin isoform X1 [K04661]
* TGFB2 (707540): transforming growth factor beta-2 precursor [K13376]
* GREM2 (708280): gremlin-2 precursor [K23318]
* HAMP (708397): hepcidin [K23106]
* HDAC1 (708441): histone deacetylase 1 isoform X1 [K06067; EC 3.5.1.98]
* MAPK3 (708938): mitogen-activated protein kinase 3 isoform X1 [K04371; EC 2.7.11.24]
* CDKN2B (709209): cyclin-dependent kinase 4 inhibitor B [K04685]
* LTBP1 (709607): latent-transforming growth factor beta-binding protein 1 isoform X2 [K19559]
* DCN (709933): decorin [K04660]
* BAMBI (710152): BMP and activin membrane-bound inhibitor homolog [K10162]
* RBX1 (710252): E3 ubiquitin-protein ligase RBX1 [K03868; EC 2.3.2.32]
* ID3 (710290): DNA-binding protein inhibitor ID-3 [K17694]
* PPP2CA (710326): serine/threonine-protein phosphatase 2A catalytic subunit alpha isoform isoform X1 [K04382; EC 3.1.3.16]
* PPP2R1B (710387): serine/threonine-protein phosphatase 2A 65 kDa regulatory subunit A beta isoform isoform X1 [K03456]
* NODAL (710424): nodal homolog [K04666]
* NRROS (710573): transforming growth factor beta activator LRRC33 [K26317]
* CUL1 (710581): cullin-1 [K03347]
* ZFYVE16 (710872): zinc finger FYVE domain-containing protein 16 isoform X1 [K04679]
* SMAD3 (711355): mothers against decapentaplegic homolog 3 [K23605]
* TFRC (711568): transferrin receptor protein 1 [K06503]
* RPS6KB1 (711979): ribosomal protein S6 kinase beta-1 isoform X1 [K04688; EC 2.7.11.1]
* BMP5 (711989): bone morphogenetic protein 5 [K04663]
* SMAD5 (712645): mothers against decapentaplegic homolog 5 [K16790]
* RGMA (712949): repulsive guidance molecule A precursor [K23096]
* ZFYVE9 (713155): zinc finger FYVE domain-containing protein 9 isoform X1 [K04679]
* ID1 (713160): DNA-binding protein inhibitor ID-1 [K04680]
* FBN1 (714451): fibrillin-1 [K06825]
* INHBC (714640): inhibin beta C chain [K22688]
* INHBE (714695): inhibin beta E chain [K22689]
* SMAD6 (714733): mothers against decapentaplegic homolog 6 [K04677]
* TGFBR1 (714952): TGF-beta receptor type-1 isoform X2 [K04674; EC 2.7.11.30]
* TFDP1 (715345): transcription factor Dp-1 isoform X1 [K04683]
* TNF (715467): tumor necrosis factor [K03156]
* AMH (717539): muellerian-inhibiting factor [K04665]
* LEMD3 (717597): inner nuclear membrane protein Man1 [K19410]
* EMP3 (717867): epithelial membrane protein 3 [K26257]
* SMURF2 (717902): E3 ubiquitin-protein ligase SMURF2 isoform X1 [K04678; EC 2.3.2.26]
* BMP2 (718330): bone morphogenetic protein 2 [K21283]
* SMURF1 (718616): E3 ubiquitin-protein ligase SMURF1 [K04678; EC 2.3.2.26]
* 718677: bone morphogenetic protein 8B isoform X1 [K16622]
* TFR2 (719240): transferrin receptor protein 2 [K23910]
* PPP2R1A (719929): serine/threonine-protein phosphatase 2A 65 kDa regulatory subunit A alpha isoform [K03456]
* RPS6KB2 (721731): ribosomal protein S6 kinase beta-2 isoform X2 [K04688; EC 2.7.11.1]

[Compounds on the reference map, across all species]
Fe3+

This pathway is TGF-beta signaling pathway - Macaca mulatta (rhesus monkey).
KEGG pathway mcc04350
Class: Environmental Information Processing > Signal transduction

The transforming growth factor-beta (TGF-beta) family members, which include TGF-betas, activins and bone morphogenetic proteins (BMPs), are structurally related secreted cytokines found in species ranging from worms and insects to mammals. A wide spectrum of cellular functions such as proliferation, apoptosis, differentiation and migration are regulated by TGF-beta family members. TGF-beta family member binds to the Type II receptor and recruits Type I, whereby Type II receptor phosphorylates and activates Type I. The Type I receptor, in turn, phosphorylates receptor-activated Smads ( R-Smads: Smad1, Smad2, Smad3, Smad5, and Smad8). Once phosphorylated, R-Smads associate with the co-mediator Smad, Smad4, and the heteromeric complex then translocates into the nucleus. In the nucleus, Smad complexes activate specific genes through cooperative interactions with other DNA-binding and coactivator (or co-repressor) proteins.

[Related pathways]
* MAPK signaling pathway; Cell cycle; Ubiquitin mediated proteolysis; Apoptosis

[References]
* Shi Y and Massague J. Mechanisms of TGF-beta signaling from cell membrane to the nucleus. Cell 113:685-700 (2003) doi:10.1016/S0092-8674(03)00432-X
* Derynck R and Zhang YE. Smad-dependent and Smad-independent pathways in TGF-beta family signalling. Nature 425:577-84 (2003) doi:10.1038/nature02006
* Massague J. How cells read TGF-beta signals. Nat Rev Mol Cell Biol 1:169-78 (2000) doi:10.1038/35043051
* Siegel PM and Massague J. Cytostatic and apoptotic actions of TGF-beta in homeostasis and cancer. Nat Rev Cancer 3:807-21 (2003) doi:10.1038/nrc1208
* Shimasaki S et al. The bone morphogenetic protein system in mammalian reproduction. Endocr Rev 25:72-101 (2004) doi:10.1210/er.2003-0007
* De Robertis EM et al. The establishment of Spemann's organizer and patterning of the vertebrate embryo. Nat Rev Genet 1:171-81 (2000) doi:10.1038/35042039
* Gumienny TL and Padgett RW. The other side of TGF-beta superfamily signal regulation: thinking outside the cell. Trends Endocrinol Metab 13:295-9 (2002) doi:10.1016/S1043-2760(02)00615-X
* Hamada H et al. Establishment of vertebrate left-right asymmetry. Nat Rev Genet 3:103-13 (2002) doi:10.1038/nrg732
* Chang H et al. Genetic analysis of the mammalian transforming growth factor-beta superfamily. Endocr Rev 23:787-823 (2002) doi:10.1210/er.2002-0003
* Morita K et al. Regulation of body length and male tail ray pattern formation of Caenorhabditis elegans by a member of TGF-beta family. Development 126:1337-47 (1999)
* Krishna S et al. Specificity of TGFbeta signaling is conferred by distinct type I receptors and their associated SMAD proteins in Caenorhabditis elegans. Development 126:251-60 (1999) PMID:9847239
* Chen Y et al. ALK4 functions as a receptor for multiple TGF beta-related ligands to regulate left-right axis determination and mesoderm induction in Xenopus. Dev Biol 268:280-94 (2004) doi:10.1016/j.ydbio.2003.12.035
* Onichtchouk D et al. Silencing of TGF-beta signalling by the pseudoreceptor BAMBI. Nature 401:480-5 (1999) doi:10.1038/46794
* Yan X et al. Human BAMBI cooperates with Smad7 to inhibit transforming growth factor-beta signaling. J Biol Chem 284:30097-104 (2009) doi:10.1074/jbc.M109.049304
* Hildebrand A et al. Interaction of the small interstitial proteoglycans biglycan, decorin and fibromodulin with transforming growth factor beta. Biochem J 302 ( Pt 2):527-34 (1994) PMID:8093006
* Soo C et al. Differential expression of fibromodulin, a transforming growth factor-beta modulator, in fetal skin development and scarless repair. Am J Pathol 157:423-33 (2000) doi:10.1016/s0002-9440(10)64555-5
* Anderson GJ and Frazer DM. Iron metabolism meets signal transduction. Nat Genet 38:503-4 (2006) doi:10.1038/ng0506-503
* Canali S et al. Activin B Induces Noncanonical SMAD1/5/8 Signaling via BMP Type I Receptors in Hepatocytes: Evidence for a Role in Hepcidin Induction by Inflammation in Male Mice. Endocrinology 157:1146-62 (2016) doi:10.1210/en.2015-1747
* Ganz T and Nemeth E. Iron homeostasis in host defence and inflammation. Nat Rev Immunol 15:500-10 (2015) doi:10.1038/nri3863
* Babitt JL et al. Repulsive guidance molecule (RGMa), a DRAGON homologue, is a bone morphogenetic protein co-receptor. J Biol Chem 280:29820-7 (2005) doi:10.1074/jbc.M503511200
* Samad TA et al. DRAGON, a bone morphogenetic protein co-receptor. J Biol Chem 280:14122-9 (2005) doi:10.1074/jbc.M410034200
* Vogt AS et al. On Iron Metabolism and Its Regulation. Int J Mol Sci 22:ijms22094591 (2021) doi:10.3390/ijms22094591
* Ikushima H and Miyazono K. TGFbeta signalling: a complex web in cancer progression. Nat Rev Cancer 10:415-24 (2010) doi:10.1038/nrc2853
* Wu M et al. The roles and regulatory mechanisms of TGF-beta and BMP signaling in bone and cartilage development, homeostasis and disease. Cell Res 34:101-123 (2024) doi:10.1038/s41422-023-00918-9
